Organism: Ancylobacter novellus DSM 506. Proteins placed by automatic annotation (unreviewed entries).

Sub-pathway: formate from formaldehyde (H(4)MPT route)
Step 3 of 5: methenyltetrahydromethanopterin cyclohydrolase (EC 3.5.4.27). Genes: mch (Snov_0750, D7A5F7)
  5,10-methenyl-5,6,7,8-tetrahydromethanopterin + H2O = N(5)-formyl-5,6,7,8-tetrahydromethanopterin + H(+) [RHEA:19053]
Step 4 of 5: formylmethanofuran--tetrahydromethanopterin N-formyltransferase (EC 2.3.1.101). Genes: ffsA (Snov_0757, D7A5G4)
  N-formylmethanofuran + 5,6,7,8-tetrahydromethanopterin + H(+) = N(5)-formyl-5,6,7,8-tetrahydromethanopterin + methanofuran [RHEA:18061]

Pathway: formaldehyde degradation (one-carbon metabolism) in Ancylobacter novellus DSM 506.
